A KEGG organism pathway
Organism: Geobacter sulfurreducens PCA (Prokaryotes > Bacteria > Thermodesulfobacteriota > Geobacter)
Genes are placed on KEGG's reference pathway by orthology. The organism may not use every step.

[Genes]
* mutS-1 (GSU1822): DNA mismatch repair ATPase MutS-1 [K03555]
* mutS-2 (GSU0547): DNA mismatch repair ATPase MutS-2 [K07456]
* mutL (GSU2001): DNA mismatch repair protein MutL [K03572]
* pcrA (GSU3411): ATP-dependent DNA helicase PcrA [K03657; EC 5.6.2.4]
* xseA (GSU1767): exodeoxyribonuclease VII, large subunit [K03601; EC 3.1.11.6]
* xseB (GSU1766): exodeoxyribonuclease VII, small subunit [K03602; EC 3.1.11.6]
* recJ (GSU2614): single-stranded DNA-specific exonuclease RecJ [K07462; EC 3.1.-.-]
* ssb-2 (GSU3117): single-strand-binding protein [K03111]
* ssb-1 (GSU2151): single-strand-binding protein [K03111]
* dnaE (GSU1401): DNA polymerase III, alpha subunit [K02337; EC 2.7.7.7]
* dnaN (GSU0001): DNA polymerase III, beta subunit [K02338; EC 2.7.7.7]
* dnaX (GSU0094): DNA polymerase III, gamma and tau subunits [K02343; EC 2.7.7.7]
* holA (GSU2207): DNA polymerase III, delta subunit [K02340; EC 2.7.7.7]
* holB (GSU2230): DNA polymerase III, delta-prime subunit [K02341; EC 2.7.7.7]
* GSU1383: 3'-to-5' exonuclease, putative [K02342; EC 2.7.7.7]
* ligA (GSU0890): DNA ligase, NAD-dependent [K01972; EC 6.5.1.2]

This pathway is Mismatch repair - Geobacter sulfurreducens PCA.
KEGG pathway gsu03430
Class: Genetic Information Processing > Replication and repair
